Monobactam biosynthesis - Klebsiella terrigena
KEGG pathway rtg00261
Organism: Klebsiella terrigena (Prokaryotes > Bacteria > Enterobacteria > Klebsiella)
The steps and any description are KEGG's general ones. This genome's genes are matched to them by orthology.
Class: Metabolism > Biosynthesis of other secondary metabolites

[Reactions]
L-Aspartate => 4-Phospho-L-aspartate. ATP + L-Aspartate <=> ADP + 4-Phospho-L-aspartate (R00480, EC 2.7.2.4). Catalysed by aspartate kinase: lysC_2 (NCTC13098_06882); bifunctional aspartokinase / homoserine dehydrogenase 1: thrA (NCTC13098_06326); bifunctional aspartokinase / homoserine dehydrogenase 2: metL (NCTC13098_07097).
Sulfate => Adenylyl sulfate. ATP + Sulfate <=> Diphosphate + Adenylyl sulfate (R00529, EC 2.7.7.4). Catalysed by sulfate adenylyltransferase subunit 2: cysD (NCTC13098_01429).
Pyruvate + L-Aspartate 4-semialdehyde => (2S,4S)-4-Hydroxy-2,3,4,5-tetrahydrodipicolinate. L-Aspartate 4-semialdehyde + Pyruvate <=> (2S,4S)-4-Hydroxy-2,3,4,5-tetrahydrodipicolinate + H2O (R10147, EC 4.3.3.7). Catalysed by 4-hydroxy-tetrahydrodipicolinate synthase: dapA_1 (NCTC13098_01809), dapA_2 (NCTC13098_01810), dapA_3 (NCTC13098_03580), dapA_4 (NCTC13098_04852), dapA_6 (NCTC13098_04881).
(2S,4S)-4-Hydroxy-2,3,4,5-tetrahydrodipicolinate => 2,3,4,5-Tetrahydrodipicolinate. 2,3,4,5-Tetrahydrodipicolinate + NAD+ + H2O <=> (2S,4S)-4-Hydroxy-2,3,4,5-tetrahydrodipicolinate + NADH + H+ (R04198, EC 1.17.1.8). Catalysed by 4-hydroxy-tetrahydrodipicolinate reductase: dapB_2 (NCTC13098_06280).
(2S,4S)-4-Hydroxy-2,3,4,5-tetrahydrodipicolinate => 2,3,4,5-Tetrahydrodipicolinate. 2,3,4,5-Tetrahydrodipicolinate + NADP+ + H2O <=> (2S,4S)-4-Hydroxy-2,3,4,5-tetrahydrodipicolinate + NADPH + H+ (R04199, EC 1.17.1.8). Catalysed by 4-hydroxy-tetrahydrodipicolinate reductase: dapB_2.

[Other genes on the map]
asd (NCTC13098_00400): Aspartate-semialdehyde dehydrogenase [K00133; EC 1.2.1.11]
